L-methionine biosynthesis via salvage pathway in Yoonia tamlensis

Class: Amino-acid biosynthesis. Proteins placed by automatic annotation (unreviewed entries).

Sub-pathway: S-methyl-5-thio-alpha-D-ribose 1-phosphate from S-methyl-5'-thioadenosine (phosphorylase route)
Step 1 of 1: S-methyl-5'-thioadenosine phosphorylase (EC 2.4.2.28). Genes: mtnP (SAMN04488005_0360, A0A1I6FS16)
  S-methyl-5'-thioadenosine + phosphate = 5-(methylsulfanyl)-alpha-D-ribose 1-phosphate + adenine [RHEA:11852]
